Other types of O-glycan biosynthesis - Trueperella pecoris
KEGG pathway tpec00514
Organism: Trueperella pecoris (Prokaryotes > Bacteria > Actinomycetota > Trueperella)
Derived from the reference map by orthology, which does not show that the pathway is active here.
Class: Metabolism > Glycan biosynthesis and metabolism

Reactions:
* Dolichyl phosphate D-mannose + [Protein]-L-serine <=> Dolichyl phosphate + G13027 (R07620, EC 2.4.1.109). Catalysed by dolichyl-phosphate-mannose-protein mannosyltransferase: HLG82_01010.
